EMBL GEMs Pseudomonas sabulinigri JCM 14963: Amino acids and related molecules
Organism: Pseudomonas sabulinigri JCM 14963
4 reactions and 2 genes.
The model file names no subsystems; reactions are grouped by the subsystem or pathway that their identifiers have in BiGG, VMH, KEGG or MetaCyc, so a group may be only a fragment of its pathway.

- L-Glutamate + 3-(Imidazol-4-yl)-2-oxopropyl phosphate -> 2-Oxoglutarate + H+ + L-Histidinol phosphate in the cytosol. Histidinol phosphate transaminase (EC 2.6.1.9), encoded by WP_092282976.1.
- O-Succinyl-L-homoserine + Methanethiol -> H+ + L-Methionine + Succinate in the cytosol. O succinylhomoserine lyase  methanethiol (EC 4.2.99.9), no gene assigned.
- Hydrogen peroxide + L-Methionine -> H2O + L Methionine S oxide in the cytosol. L methionine S oxide reductase  H2O2, encoded by WP_092282993.1.
- Reduced thioredoxin + L Methionine S oxide -> H2O + L-Methionine + Oxidized thioredoxin in the cytosol. L methionine S oxide reductase  trdrd (EC 1.8.4.13, 1.8.4.14), encoded by WP_092282993.1.

Genes: WP_092282976.1, WP_092282993.1